A KEGG organism pathway
Organism: Loigolactobacillus backii (Prokaryotes > Bacteria > Bacilli > Loigolactobacillus)
Projected from a reference pathway through KEGG orthologs, so not all of it need apply to this organism.

## Genes
AYR52_01700: preprotein translocase subunit SecE [K03073]
AYR52_06595: preprotein translocase subunit SecG [K03075]
AYR52_07630: preprotein translocase subunit SecY [K03076]
AYR52_02245: preprotein translocase subunit YajC [K03210]
AYR52_03075: OxaA precursor [K03217]
AYR52_10305: hypothetical protein [K03217]
AYR52_06785: preprotein translocase subunit SecA [K03070; EC 7.4.2.8]
AYR52_03480: signal recognition particle-docking protein FtsY [K03110]
AYR52_03510: signal recognition particle protein [K03106; EC 3.6.5.4]

Name of this pathway: Bacterial secretion system - Loigolactobacillus backii
KEGG pathway lbt03070
Class: Environmental Information Processing > Membrane transport
